L-arginine biosynthesis in Litoreibacter roseus

Class: Amino-acid biosynthesis. Proteins placed by automatic annotation (unreviewed entries).

Sub-pathway: N(2)-acetyl-L-ornithine from L-glutamate
Step 1 of 4: amino-acid N-acetyltransferase (EC 2.3.1.1); glutamate N-acetyltransferase (EC 2.3.1.35). Genes: argJ (KIN_15750, A0A6N6JDU5)
  L-glutamate + acetyl-CoA = N-acetyl-L-glutamate + CoA + H(+) [RHEA:24292]
  N(2)-acetyl-L-ornithine + L-glutamate = N-acetyl-L-glutamate + L-ornithine [RHEA:15349]
Step 2 of 4: acetylglutamate kinase (EC 2.7.2.8). Genes: argB (KIN_22240, A0A6N6JH30)
  N-acetyl-L-glutamate + ATP = N-acetyl-L-glutamyl 5-phosphate + ADP [RHEA:14629]
Step 3 of 4: N-acetyl-gamma-glutamyl-phosphate reductase (EC 1.2.1.38). Genes: argC (KIN_39180, A0A6N6JL25)
  N-acetyl-L-glutamate 5-semialdehyde + phosphate + NADP(+) = N-acetyl-L-glutamyl 5-phosphate + NADPH + H(+) [RHEA:21588]
Step 4 of 4: acetylornithine transaminase (EC 2.6.1.11). Genes: argD (KIN_05260, A0A6N6JE20)
  N(2)-acetyl-L-ornithine + 2-oxoglutarate = N-acetyl-L-glutamate 5-semialdehyde + L-glutamate [RHEA:18049]

Sub-pathway: carbamoyl phosphate from bicarbonate
Step 1 of 1: carbamoyl-phosphate synthase (glutamine-hydrolyzing) (EC 6.3.5.5). Genes: carA (KIN_30440, A0A6N6JJG1)
  hydrogencarbonate + L-glutamine + 2 ATP + H2O = carbamoyl phosphate + L-glutamate + 2 ADP + phosphate + 2 H(+) [RHEA:18633]
  L-glutamine + H2O = L-glutamate + NH4(+) [RHEA:15889]
Step 1 of 1: carbamoyl-phosphate synthase (glutamine-hydrolyzing) (EC 6.3.5.5); carbamoyl-phosphate synthase (ammonia) (EC 6.3.4.16). Genes: carB (KIN_04080, A0A6N6JBA5)
  hydrogencarbonate + L-glutamine + 2 ATP + H2O = carbamoyl phosphate + L-glutamate + 2 ADP + phosphate + 2 H(+) [RHEA:18633]
  hydrogencarbonate + NH4(+) + 2 ATP = carbamoyl phosphate + 2 ADP + phosphate + 2 H(+) [RHEA:18029]

Sub-pathway: L-arginine from L-ornithine and carbamoyl phosphate
Step 2 of 3: argininosuccinate synthase (EC 6.3.4.5). Genes: argG (KIN_18090, A0A6N6JF07)
  L-citrulline + L-aspartate + ATP = 2-(N(omega)-L-arginino)succinate + AMP + diphosphate + H(+) [RHEA:10932]
Step 3 of 3: argininosuccinate lyase (EC 4.3.2.1). Genes: argH (KIN_21260, A0A6N6JIN6)
  2-(N(omega)-L-arginino)succinate = fumarate + L-arginine [RHEA:24020]
